Regulon: OPUNC04G21550 targets
Species: Oryza punctata
Database: PlantRegMap
Method: promoter scan with the factor's binding motif, no further support

Genes with the motif in their promoter (515):
EPlOPUG00000000025, EPlOPUG00000000125, EPlOPUG00000000183, EPlOPUG00000000194, EPlOPUG00000000268, EPlOPUG00000000313, EPlOPUG00000000366, EPlOPUG00000000368, EPlOPUG00000000470, EPlOPUG00000000503, EPlOPUG00000000640, EPlOPUG00000000641, EPlOPUG00000000659, EPlOPUG00000000674, EPlOPUG00000000683, EPlOPUG00000000687, EPlOPUG00000000690, EPlOPUG00000000777, EPlOPUG00000000825, EPlOPUG00000001043, EPlOPUG00000001101, EPlOPUG00000001143, EPlOPUG00000001189, EPlOPUG00000001459, EPlOPUG00000001540,
EPlOPUG00000001587, EPlOPUG00000001648, EPlOPUG00000001665, EPlOPUG00000001671, EPlOPUG00000001810, EPlOPUG00000001867, EPlOPUG00000001886, EPlOPUG00000002056, EPlOPUG00000002061, EPlOPUG00000002062, EPlOPUG00000002071, EPlOPUG00000002090, EPlOPUG00000002126, EPlOPUG00000002147, EPlOPUG00000002388, EPlOPUG00000002389, EPlOPUG00000002418, EPlOPUG00000002419, EPlOPUG00000002544, EPlOPUG00000002545, EPlOPUG00000002550, EPlOPUG00000002611, EPlOPUG00000002640, EPlOPUG00000002748, EPlOPUG00000002884,
EPlOPUG00000003022, EPlOPUG00000003030, EPlOPUG00000003038, EPlOPUG00000003094, EPlOPUG00000003247, EPlOPUG00000003340, EPlOPUG00000003341, EPlOPUG00000003348, EPlOPUG00000003391, EPlOPUG00000003392, EPlOPUG00000003679, EPlOPUG00000003680, EPlOPUG00000003714, EPlOPUG00000003753, EPlOPUG00000003762, EPlOPUG00000003865, EPlOPUG00000003866, EPlOPUG00000003963, EPlOPUG00000003964, EPlOPUG00000003994, EPlOPUG00000004020, EPlOPUG00000004267, EPlOPUG00000004462, EPlOPUG00000004463, EPlOPUG00000004464,
EPlOPUG00000004519, EPlOPUG00000004586, EPlOPUG00000004776, EPlOPUG00000004813, EPlOPUG00000004814, EPlOPUG00000004905, EPlOPUG00000005022, EPlOPUG00000005041, EPlOPUG00000005060, OPUNC01G00060, OPUNC01G00220, OPUNC01G00740, OPUNC01G01120, OPUNC01G01550, OPUNC01G01840, OPUNC01G02420, OPUNC01G02470, OPUNC01G02780, OPUNC01G02930, OPUNC01G03480, OPUNC01G03860, OPUNC01G04230, OPUNC01G04780, OPUNC01G05170, OPUNC01G06510,
OPUNC01G06520, OPUNC01G06540, OPUNC01G06680, OPUNC01G07110, OPUNC01G07650, OPUNC01G07840, OPUNC01G08290, OPUNC01G11370, OPUNC01G11590, OPUNC01G11720, OPUNC01G11730, OPUNC01G14730, OPUNC01G18100, OPUNC01G18930, OPUNC01G19360, OPUNC01G20440, OPUNC01G21450, OPUNC01G22390, OPUNC01G24970, OPUNC01G26050, OPUNC01G27540, OPUNC01G28360, OPUNC01G30700, OPUNC01G30970, OPUNC01G31060,
OPUNC01G31690, OPUNC01G32280, OPUNC01G32330, OPUNC01G32380, OPUNC01G32660, OPUNC01G36360, OPUNC01G36830, OPUNC01G37250, OPUNC01G37670, OPUNC01G37730, OPUNC01G39250, OPUNC01G40960, OPUNC01G40980, OPUNC01G42960, OPUNC01G43710, OPUNC02G00760, OPUNC02G01490, OPUNC02G01670, OPUNC02G02510, OPUNC02G02620, OPUNC02G02710, OPUNC02G02940, OPUNC02G03880, OPUNC02G04300, OPUNC02G04870,
OPUNC02G05040, OPUNC02G05620, OPUNC02G06980, OPUNC02G08670, OPUNC02G08940, OPUNC02G09130, OPUNC02G10050, OPUNC02G10220, OPUNC02G10980, OPUNC02G11940, OPUNC02G12040, OPUNC02G13820, OPUNC02G15040, OPUNC02G15050, OPUNC02G15580, OPUNC02G15600, OPUNC02G16240, OPUNC02G16410, OPUNC02G17380, OPUNC02G18390, OPUNC02G18680, OPUNC02G18990, OPUNC02G21210, OPUNC02G23870, OPUNC02G25420,
OPUNC02G25520, OPUNC02G26000, OPUNC02G26250, OPUNC02G28180, OPUNC02G29450, OPUNC02G30000, OPUNC02G30680, OPUNC02G31460, OPUNC02G31640, OPUNC02G31950, OPUNC02G33310, OPUNC02G33820, OPUNC02G33980, OPUNC02G34150, OPUNC02G35280, OPUNC03G01170, OPUNC03G02720, OPUNC03G03230, OPUNC03G03550, OPUNC03G03670, OPUNC03G03860, OPUNC03G03900, OPUNC03G06060, OPUNC03G06880, OPUNC03G07560,
OPUNC03G08340, OPUNC03G13530, OPUNC03G14210, OPUNC03G14220, OPUNC03G14730, OPUNC03G14790, OPUNC03G15050, OPUNC03G16070, OPUNC03G16950, OPUNC03G17650, OPUNC03G17780, OPUNC03G18130, OPUNC03G18350, OPUNC03G19750, OPUNC03G20520, OPUNC03G20790, OPUNC03G21020, OPUNC03G21270, OPUNC03G21290, OPUNC03G21540, OPUNC03G21920, OPUNC03G22190, OPUNC03G23950, OPUNC03G25470, OPUNC03G27300,
OPUNC03G29380, OPUNC03G29420, OPUNC03G30580, OPUNC03G30730, OPUNC03G30990, OPUNC03G31070, OPUNC03G31650, OPUNC03G32290, OPUNC03G32470, OPUNC03G32880, OPUNC03G34340, OPUNC03G34480, OPUNC03G35170, OPUNC03G38030, OPUNC03G38060, OPUNC04G01040, OPUNC04G01620, OPUNC04G01650, OPUNC04G01850, OPUNC04G02440, OPUNC04G03160, OPUNC04G03340, OPUNC04G03620, OPUNC04G04410, OPUNC04G04490,
OPUNC04G04780, OPUNC04G05480, OPUNC04G07570, OPUNC04G08860, OPUNC04G10240, OPUNC04G10930, OPUNC04G12350, OPUNC04G14290, OPUNC04G14330, OPUNC04G14480, OPUNC04G15070, OPUNC04G15450, OPUNC04G15650, OPUNC04G17330, OPUNC04G19540, OPUNC04G20200, OPUNC04G20880, OPUNC04G21120, OPUNC04G22180, OPUNC04G22700, OPUNC04G23660, OPUNC04G24700, OPUNC04G24820, OPUNC04G26650, OPUNC04G27330,
OPUNC04G28050, OPUNC05G00250, OPUNC05G00280, OPUNC05G00510, OPUNC05G03070, OPUNC05G03500, OPUNC05G04450, OPUNC05G04610, OPUNC05G04620, OPUNC05G04820, OPUNC05G04830, OPUNC05G04940, OPUNC05G05070, OPUNC05G05180, OPUNC05G05560, OPUNC05G05570, OPUNC05G06010, OPUNC05G06650, OPUNC05G07920, OPUNC05G08750, OPUNC05G08780, OPUNC05G09330, OPUNC05G12280, OPUNC05G12940, OPUNC05G13670,
OPUNC05G16590, OPUNC05G16850, OPUNC05G16860, OPUNC05G18830, OPUNC05G20160, OPUNC05G21480, OPUNC05G21840, OPUNC05G21850, OPUNC05G22430, OPUNC05G22780, OPUNC05G24010, OPUNC05G24690, OPUNC05G25230, OPUNC05G25260, OPUNC05G25420, OPUNC06G00160, OPUNC06G03510, OPUNC06G04200, OPUNC06G04520, OPUNC06G05210, OPUNC06G05320, OPUNC06G06760, OPUNC06G06830, OPUNC06G07660, OPUNC06G09280,
OPUNC06G09800, OPUNC06G11030, OPUNC06G11400, OPUNC06G11860, OPUNC06G12310, OPUNC06G14200, OPUNC06G15160, OPUNC06G15580, OPUNC06G16010, OPUNC06G16920, OPUNC06G17590, OPUNC06G18550, OPUNC06G18860, OPUNC06G19100, OPUNC06G20110, OPUNC06G20990, OPUNC06G22830, OPUNC06G24850, OPUNC06G25500, OPUNC07G00580, OPUNC07G01200, OPUNC07G02840, OPUNC07G04310, OPUNC07G04960, OPUNC07G05040,
OPUNC07G05140, OPUNC07G05750, OPUNC07G07230, OPUNC07G07590, OPUNC07G07750, OPUNC07G08110, OPUNC07G08610, OPUNC07G09000, OPUNC07G09050, OPUNC07G09310, OPUNC07G10130, OPUNC07G10440, OPUNC07G11330, OPUNC07G11930, OPUNC07G12600, OPUNC07G14020, OPUNC07G16320, OPUNC07G16680, OPUNC07G16860, OPUNC07G17300, OPUNC07G17640, OPUNC07G18990, OPUNC07G19000, OPUNC07G19110, OPUNC07G19470,
OPUNC07G20530, OPUNC07G21130, OPUNC07G21540, OPUNC07G24270, OPUNC07G25090, OPUNC07G25840, OPUNC08G00770, OPUNC08G00880, OPUNC08G01080, OPUNC08G01100, OPUNC08G01400, OPUNC08G01940, OPUNC08G01990, OPUNC08G02820, OPUNC08G03960, OPUNC08G04350, OPUNC08G04360, OPUNC08G05510, OPUNC08G05640, OPUNC08G07360, OPUNC08G07510, OPUNC08G08580, OPUNC08G09030, OPUNC08G10270, OPUNC08G10300,
OPUNC08G10340, OPUNC08G10560, OPUNC08G10970, OPUNC08G11070, OPUNC08G11730, OPUNC08G14440, OPUNC08G15410, OPUNC08G15510, OPUNC08G16420, OPUNC08G16450, OPUNC08G17020, OPUNC08G17600, OPUNC08G18650, OPUNC08G18700, OPUNC09G00410, OPUNC09G01580, OPUNC09G01600, OPUNC09G04580, OPUNC09G05780, OPUNC09G06010, OPUNC09G06130, OPUNC09G06410, OPUNC09G08140, OPUNC09G08720, OPUNC09G08890,
OPUNC09G08900, OPUNC09G09000, OPUNC09G10240, OPUNC09G12960, OPUNC09G14590, OPUNC09G14660, OPUNC09G16030, OPUNC09G16120, OPUNC09G16620, OPUNC09G16800, OPUNC09G17160, OPUNC09G17960, OPUNC09G18010, OPUNC09G18250, OPUNC09G18400, OPUNC09G18740, OPUNC10G00400, OPUNC10G00790, OPUNC10G01120, OPUNC10G01730, OPUNC10G03150, OPUNC10G03510, OPUNC10G04850, OPUNC10G05550, OPUNC10G05590,
OPUNC10G05660, OPUNC10G06410, OPUNC10G06920, OPUNC10G07230, OPUNC10G07290, OPUNC10G08160, OPUNC10G08180, OPUNC10G08610, OPUNC10G10640, OPUNC10G12210, OPUNC10G12820, OPUNC10G12830, OPUNC10G13130, OPUNC10G13710, OPUNC10G14520, OPUNC10G14970, OPUNC10G16460, OPUNC10G16640, OPUNC10G17140, OPUNC10G17280, OPUNC10G17520, OPUNC11G00540, OPUNC11G01610, OPUNC11G01920, OPUNC11G06510,
OPUNC11G07640, OPUNC11G09160, OPUNC11G09750, OPUNC11G13210, OPUNC11G14560, OPUNC11G16590, OPUNC11G16600, OPUNC11G16870, OPUNC11G17040, OPUNC11G18060, OPUNC11G18500, OPUNC11G19640, OPUNC12G00870, OPUNC12G01170, OPUNC12G02520, OPUNC12G02530, OPUNC12G02820, OPUNC12G03160, OPUNC12G03780, OPUNC12G04100, OPUNC12G05530, OPUNC12G06240, OPUNC12G06340, OPUNC12G06650, OPUNC12G07330,
OPUNC12G08830, OPUNC12G09620, OPUNC12G10990, OPUNC12G13120, OPUNC12G13360, OPUNC12G13610, OPUNC12G15050, OPUNC12G15470, OPUNC12G16310, OPUNC12G16580, OPUNC12G17190, OPUNC12G17420, OP_Ba0021N11.28, OP_Ba0021N11.9, PFK
